Pathway: Selenocompound metabolism - Stomatobaculum sp. F0698
KEGG pathway stom00450
Organism: Stomatobaculum sp. F0698 (Prokaryotes > Bacteria > Clostridia > Stomatobaculum)
Genes are placed on KEGG's reference pathway by orthology. The organism may not use every step.
Class: Metabolism > Metabolism of other amino acids

Reactions
  L-Selenocysteine => L-Alanine + Hydrogen selenide. L-Selenocysteine + Reduced acceptor <=> Hydrogen selenide + L-Alanine + Acceptor (R03599, EC 4.4.1.16). Catalysed by cysteine desulfurase / selenocysteine lyase: QU660_00660.
  Selenohomocysteine => L-Selenomethionine. Selenohomocysteine + 5-Methyltetrahydropteroyltri-L-glutamate <=> L-Selenomethionine + Tetrahydropteroyltri-L-glutamate (R09365, EC 2.1.1.13). Catalysed by 5-methyltetrahydrofolate--homocysteine methyltransferase: QU660_03350.
  L-Selenomethionine => Selenomethionyl-tRNA(Met). ATP + L-Selenomethionine + tRNA(Met) <=> AMP + Diphosphate + Selenomethionyl-tRNA(Met) (R04773, EC 6.1.1.10). Catalysed by methionyl-tRNA synthetase: metG (QU660_09275).
  Selenite => Hydrogen selenide. Hydrogen selenide + 3 NADP+ + 3 H2O <=> Selenite + 3 NADPH + 5 H+ (R03596, EC 1.8.1.9). Catalysed by thioredoxin reductase (NADPH): trxB (QU660_03245), QU660_06010.
  Methylselenic acid => Methaneselenol. 2 NADPH + 2 H+ + Methylselenic acid <=> 2 NADP+ + 2 H2O + Methaneselenol (R09372, EC 1.8.1.9). Catalysed by thioredoxin reductase (NADPH): trxB, QU660_06010.
